A KEGG organism pathway
Organism: Providencia huaxiensis (Prokaryotes > Bacteria > Enterobacteria > Providencia)
Genes are placed on KEGG's reference pathway by orthology. The organism may not use every step.

## Reactions
- Propenoyl-CoA <=> 3-Hydroxypropionyl-CoA. 3-Hydroxypropionyl-CoA <=> Propenoyl-CoA + H2O (R03045, EC 4.2.1.17). Catalysed by enoyl-CoA hydratase: CYG50_15055; 3-hydroxyacyl-CoA dehydrogenase / enoyl-CoA hydratase / 3-hydroxybutyryl-CoA epimerase: fadJ (CYG50_02435); 3-hydroxyacyl-CoA dehydrogenase / enoyl-CoA hydratase / 3-hydroxybutyryl-CoA epimerase / enoyl-CoA isomerase: fadB (CYG50_13155).
- 3-Oxopropanoate => Acetyl-CoA. 3-Oxopropanoate + CoA + NAD+ <=> Acetyl-CoA + CO2 + NADH + H+ (R00705, EC 1.2.1.18, 1.2.1.27). Catalysed by malonate-semialdehyde dehydrogenase (acetylating) / methylmalonate-semialdehyde dehydrogenase: CYG50_22310.
- 3-Oxopropanoate => Acetyl-CoA. 3-Oxopropanoate + CoA + NADP+ <=> Acetyl-CoA + CO2 + NADPH + H+ (R00706, EC 1.2.1.18). Catalysed by malonate-semialdehyde dehydrogenase (acetylating) / methylmalonate-semialdehyde dehydrogenase: CYG50_22310.
- beta-Alanine => Pantothenate. ATP + (R)-Pantoate + beta-Alanine <=> AMP + Diphosphate + Pantothenate (R02473, EC 6.3.2.1). Catalysed by pantoate--beta-alanine ligase: panC (CYG50_21360).
- L-Aspartate => beta-Alanine. L-Aspartate <=> beta-Alanine + CO2 (R00489, EC 4.1.1.11, 4.1.1.15). Catalysed by aspartate 1-decarboxylase: panD (CYG50_21355); glutamate decarboxylase: CYG50_17160.
- 3-Ureidopropionate <=> beta-Alanine. 3-Ureidopropionate + H2O <=> beta-Alanine + CO2 + Ammonia (R00905, EC 3.5.1.6). Catalysed by beta-ureidopropionase / N-carbamoyl-L-amino-acid hydrolase: CYG50_07980.

## Compounds on the reference map, across all species
Acetyl-CoA; L-Aspartate; Malonyl-CoA; beta-Alanine; Propanoyl-CoA; Uracil; L-Histidine; 3-Oxopropanoate; Spermidine; 4-Aminobutanoate; Malonate; Carnosine; 5,6-Dihydrouracil; 4-Aminobutyraldehyde; Spermine; Propynoate; Pantothenate; Propenoyl-CoA; 1,3-Diaminopropane; 3-Hydroxypropanoate; N-Acetyl-beta-alanine; beta-Alanyl-N(pi)-methyl-L-histidine; beta-Alanyl-CoA; 3-Ureidopropionate; D-4'-Phosphopantothenate; Quinolinate; beta-Alanyl-L-arginine; beta-Alanyl-L-lysine; 3-Aminopropanal; 3-Hydroxypropionyl-CoA; beta-Nitropropanoate; 3-Aminopropiononitrile

Name of this pathway: beta-Alanine metabolism - Providencia huaxiensis
KEGG pathway prq00410
Class: Metabolism > Metabolism of other amino acids

## Related pathways
- Fatty acid biosynthesis; Pyrimidine metabolism; Alanine, aspartate and glutamate metabolism; Arginine and proline metabolism; Cyanoamino acid metabolism; Propanoate metabolism; Pantothenate and CoA biosynthesis
